AGORA2 Lactobacillus pontis DSM 8475: Cell wall biosynthesis
Organism: Lactobacillus pontis DSM 8475
56 reactions and 20 genes.
Reactions are grouped by the subsystem they have in other AGORA2 strains.

1. CDP-glycerol polyglycerophosphate glycerophosphotransferase
   N-Acetyl-beta-D-mannosaminyl-1,4-N-acetyl-D- glucosaminyldiphosphoundecaprenol + 45 CDPglycerol ⇌ 45 CMP + 45 H+ + Prenol-45n teichoic acid  (cytoplasm)

2. D-alanine-polyphosphoribitol ligase
   45 D-alanine + 45 ATP + Prenol-45n teichoic acid → 45 AMP + 45 H2O + 45 Diphosphate + Prenol-45n teichoic acid-alanine substituted  (cytoplasm)
   Genes: FD34_RS02305 and FD34_RS02310 and FD34_RS02300 and FD34_RS02295

3. Teichoic acid D-alanine substituted export
   Peptidoglycan polymer (n-1 subunits) + Prenol-45n teichoic acid-alanine substituted ⇌ glycerol teichoic acid (n=45), linked, D-ala substituted + Undecaprenyl phosphate  (cytoplasm)

4. UDP-N-acetylglucosamine:undecaprenylphosphate N-acetylglucosamine -1-phosphate transferase, EC 2.7.8.33
   UDP-N-acetyl-alpha-D-glucosamine(2-) + Undecaprenyl phosphate → UMP + Undecaprenyl diphospho N-acetyl-glucosamine  (cytoplasm)

5. Minor teichoic acid synthesis (n=30)
   H2O + 30 UDP-N-acetyl-D-galactosamine(2-) + 30 UDPglucose ⇌ minor teichoic acid (acetylgalactosamine glucose phosphate, n=30) + 30 UDP + 30 UMP  (cytoplasm)

6. phospho-N-acetylmuramoyl-pentapeptide-transferase (gamma-glutamate), EC 2.7.8.13
   UDP-N-acetylmuramoyl-L-alanyl-gamma-D-glutamyl-L-lysyl-D-alanyl-D-alanine + Undecaprenyl phosphate → Undecaprenyl-diphospho-N-acetylmuramoyl-L-alanyl-gamma-D-glutamyl-L-lysyl-D-alanyl-D-alanine + UMP  (cytoplasm)
   Genes: FD34_RS07030

7. UDP-N-acetylglucosamine-N-acetylmuramyl-(pentapeptide)pyrophosphoryl-undecaprenol N-acetylglucosamine transferase, EC 2.4.1.227
   Undecaprenyl-diphospho-N-acetylmuramoyl-L-alanyl-gamma-D-glutamyl-L-lysyl-D-alanyl-D-alanine + UDP-N-acetyl-alpha-D-glucosamine(2-) → H+ + Undecaprenyl-diphospho-N-acetylmuramoyl-(N-acetylglucosamine)-L-alanyl-gamma-D-glutamyl-L-lysyl-D-alanyl-D-alanine + UDP  (cytoplasm)
   Genes: FD34_RS07040

8. glutamine synthetase (uaaGgla), EC 6.3.1.2
   ATP + Ammonium + Undecaprenyl-diphospho-N-acetylmuramoyl-(N-acetylglucosamine)-L-alanyl-gamma-D-glutamyl-L-lysyl-D-alanyl-D-alanine → ADP + H+ + phosphate + Undecaprenyl-diphospho-N-acetylmuramoyl-(N-acetylglucosamine)-L-alanyl-D-isoglutaminyl-L-lysyl-D-alanyl-D-alanine  (cytoplasm)
   Genes: FD34_RS03390

9. phospho-N-acetylmuramoyl-pentapeptide-transferase (meso-2,6-diaminopimelate), EC 2.7.8.13
   Undecaprenyl phosphate + UDP-N-acetylmuramoyl-L-alanyl-D-glutamyl-meso-2,6-diaminopimeloyl-D-alanyl-D-alanine → Undecaprenyl-diphospho-N-acetylmuramoyl-L-alanyl-D-glutamyl-meso-2,6-diaminopimeloyl-D-alanyl-D-alanine + UMP  (cytoplasm)
   Genes: FD34_RS07030

10. UDP-N-acetylglucosamine-N-acetylmuramyl-(pentapeptide)pyrophosphoryl-undecaprenol N-acetylglucosamine transferase, EC 2.4.1.227
   UDP-N-acetyl-alpha-D-glucosamine(2-) + Undecaprenyl-diphospho-N-acetylmuramoyl-L-alanyl-D-glutamyl-meso-2,6-diaminopimeloyl-D-alanyl-D-alanine → H+ + Undecaprenyl-diphospho-N-acetylmuramoyl-(N-acetylglucosamine)-L-ala-D-glu-meso-2,6-diaminopimeloyl-D-ala-D-ala + UDP  (cytoplasm)
   Genes: FD34_RS07040

11. glutamine synthetase (uaagmda), EC 6.3.1.2
   ATP + Ammonium + Undecaprenyl-diphospho-N-acetylmuramoyl-(N-acetylglucosamine)-L-ala-D-glu-meso-2,6-diaminopimeloyl-D-ala-D-ala → ADP + H+ + phosphate + Undecaprenyl-diphospho-N-acetylmuramoyl-(N-acetylglucosamine)-L-alanyl-D-glutaminyl-meso-2,6-diaminopimeloyl-D-alanyl-D-alanine  (cytoplasm)
   Genes: FD34_RS03390

12. Peptidoglycan subunit synthesis
   Peptidoglycan polymer (n-1 subunits) + H+ + Undecaprenyl-diphospho-N-acetylmuramoyl-(N-acetylglucosamine)-L-ala-D-glu-meso-2,6-diaminopimeloyl-D-ala-D-ala → Peptidoglycan polymer (n subunits) + CO2 + Undecaprenyl diphosphate  (cytoplasm)
   Genes: FD34_RS03105 or FD34_RS05740

13. undecaprenyl-diphosphatase, EC 3.6.1.27
   H2O + Undecaprenyl diphosphate → H+ + phosphate + Undecaprenyl phosphate  (cytoplasm)

14. Teichoic acid glucose substituted export
   Peptidoglycan polymer (n-1 subunits) + Prenol-45n teichoic acid-glucose substituted ⇌ glycerol teichoic acid (n=45), linked, glucose substituted + Undecaprenyl phosphate  (cytoplasm)

15. Teichoic acid unsubstituted export
   Peptidoglycan polymer (n-1 subunits) + Prenol-45n teichoic acid ⇌ glycerol teichoic acid (n=45), linked, unsubstituted + Undecaprenyl phosphate  (cytoplasm)

16. Polyglycerol-phosphate alpha-glucosyltransferase
   Prenol-45n teichoic acid + 45 UDPglucose ⇌ 45 H+ + Prenol-45n teichoic acid-glucose substituted + 45 UDP  (cytoplasm)
   Genes: FD34_RS06425 or FD34_RS06420

17. glucosamine-1-phosphate N-acetyltransferase, EC 2.3.1.157
   Acetyl-CoA + D-Glucosamine 1-phosphate → N-Acetyl-D-glucosamine 1-phosphate + CoA + H+  (cytoplasm)
   Genes: FD34_RS02410 and FD34_RS02410

18. glutamine synthetase (uaaAgld), EC 6.3.1.2
   ATP + Ammonium + Undecaprenyl-diphospho-N-acetylmuramoyl-(N-acetylglucosamine)-L-alanyl-D-glutamyl-L-lysyl-D-alanyl-D-alanine → ADP + H+ + phosphate + Undecaprenyl-diphospho-N-acetylmuramoyl-(N-acetylglucosamine)-L-alanyl-D-glutaminyl-L-lysyl-D-alanyl-D-alanine  (cytoplasm)
   Genes: FD34_RS03390

19. Hexadecanoyl(palmitoyl)-glycerol-3-phosphate O-acyltransferase
   Glycerol 3-phosphate + fa6coa,Iso-C16:0 CoA Isohexadecanoyl-CoA ⇌ 1-hexadecanoyl-sn-glycerol 3-phosphate + CoA  (cytoplasm)
   Genes: FD34_RS07850 and FD34_RS01645

20. isoheptadecanoyl-UDP-glucosyltransferase (monoglucosyl)
   1,2-Diisoheptadecanoyl-sn-glycerol + UDPglucose ⇌ H+ + Monoglucosyl-1,2 diisoheptadecanoylglycerol + UDP  (cytoplasm)

21. isoheptadecanoyl-UDP-glucosyltransferase (diglucosyl)
   Monoglucosyl-1,2 diisoheptadecanoylglycerol + UDPglucose ⇌ Diglucosyl-1,2 diisoheptadecanoylglycerol + H+ + UDP  (cytoplasm)

22. isoheptadecanoyl-lipoteichoic acid synthesis (n=24), linked, unsubstituted, EC 2.7.8.12
   24 CDPglycerol + Diglucosyl-1,2 diisoheptadecanoylglycerol ⇌ 24 CMP + 24 H+ + Isoheptadecanoyllipoteichoic acid (n=24), linked, unsubstituted  (cytoplasm)

23. Isoheptadecanoyl-lipoteichoic acid synthesis n=24 linked glucose substituted
   Isoheptadecanoyllipoteichoic acid (n=24), linked, unsubstituted + 24 UDPglucose ⇌ 24 H+ + Isoheptadecanoyllipoteichoic acid (n=24), linked, glucose substituted + 24 UDP  (cytoplasm)
   Genes: FD34_RS06420 or FD34_RS06425

24. Isoheptadecanoyl-lipoteichoic acid synthesis n=24 unlinked D-alanine substituted
   24 D-alanine + 24 ATP + Isoheptadecanoyllipoteichoic acid (n=24), linked, unsubstituted → 24 AMP + 24 H2O + Isoheptadecanoyllipoteichoic acid (n=24), linked, D-alanine substituted + 24 Diphosphate  (cytoplasm)
   Genes: FD34_RS02310

25. isoheptadecanoyl-lipoteichoic acid synthesis (n=24), linked, N-acetylglucosamine substituted, EC 2.7.8.-
   Isoheptadecanoyllipoteichoic acid (n=24), linked, unsubstituted + 24 UDP-N-acetyl-alpha-D-glucosamine(2-) ⇌ 24 H+ + Isoheptadecanoyllipoteichoic acid (n=24), linked, N-acetyl-D-glucosamine + 24 UDP  (cytoplasm)

26. phosphoglucosamine mutase, EC 5.4.2.10
   D-Glucosamine 1-phosphate ⇌ D-Glucosamine 6-phosphate  (cytoplasm)
   Genes: FD34_RS03920 or FD34_RS04955

27. Stearoyl-glycerol-3-phosphate O-acyltransferase
   Glycerol 3-phosphate + Stearoyl-CoA (n-C18:0CoA) → 1-octadecanoyl-sn-glycerol 3-phosphate + CoA  (cytoplasm)
   Genes: FD34_RS07850 and FD34_RS01645

28. Stearoyl-UDP-glucosyltransferase monoglucosyl
   1,2-Diacyl-sn-glycerol (dioctadecanoyl, n-C18:0) + UDPglucose → H+ + Monoglucosyl-1,2 distearoylglycerol + UDP  (cytoplasm)

29. Stearoyl-UDP-glucosyltransferase diglucosyl
   Monoglucosyl-1,2 distearoylglycerol + UDPglucose → Diglucosyl-1,2 distearoylglycerol + H+ + UDP  (cytoplasm)

30. stearoyl-lipoteichoic acid synthesis (n=24), linked, unsubstituted, EC 2.7.8.12
   24 CDPglycerol + Diglucosyl-1,2 distearoylglycerol ⇌ 24 CMP + 24 H+ + Stearoyllipoteichoic acid (n=24), linked, unsubstituted  (cytoplasm)

31. Stearoyl-lipoteichoic acsd synthesis n=24 linked glucose substituted
   Stearoyllipoteichoic acid (n=24), linked, unsubstituted + 24 UDPglucose ⇌ 24 H+ + Stearoyllipoteichoic acid (n=24), linked, glucose substituted + 24 UDP  (cytoplasm)
   Genes: FD34_RS06420 or FD34_RS06425

32. Stearoyl-lipoteichoic acid synthesis n=24 unlinked D-alanine substituted
   24 D-alanine + 24 ATP + Stearoyllipoteichoic acid (n=24), linked, unsubstituted → 24 AMP + 24 H2O + 24 Diphosphate + Stearoyllipoteichoic acid (n=24), linked, D-alanine substituted  (cytoplasm)
   Genes: FD34_RS02310

33. stearoyl-lipoteichoic acid synthesis (n=24), linked, N-acetylglucosamine substituted, EC 2.7.8.-
   Stearoyllipoteichoic acid (n=24), linked, unsubstituted + 24 UDP-N-acetyl-alpha-D-glucosamine(2-) ⇌ 24 H+ + Stearoyllipoteichoic acid (n=24), linked, N-acetyl-D-glucosamine + 24 UDP  (cytoplasm)

34. Tetradecanoyl-CoA(myristoyl)-glycerol-3-phosphate O-acyltransferase
   Glycerol 3-phosphate + Tetradecanoyl-CoA (n-C14:0CoA) ⇌ 1-tetradecanoyl-sn-glycerol 3-phosphate + CoA  (cytoplasm)
   Genes: FD34_RS07850 and FD34_RS01645

35. anteisoheptadecanoyl-lipoteichoic acid synthesis (n=24), linked, unsubstituted, EC 2.7.8.12
   24 CDPglycerol + Diglucosyl-1,2 dianteisoheptadecanoylglycerol ⇌ Anteisoheptadecanoyllipoteichoic acid (n=24), linked, unsubstituted + 24 CMP + 24 H+  (cytoplasm)

36. Anteisoheptadecanoyl-lipoteichoic acid synthesis n=24 linked glucose substituted
   Anteisoheptadecanoyllipoteichoic acid (n=24), linked, unsubstituted + 24 UDPglucose ⇌ Anteisoheptadecanoyllipoteichoic acid (n=24), linked, glucose substituted + 24 H+ + 24 UDP  (cytoplasm)
   Genes: FD34_RS06420 or FD34_RS06425

37. Anteisoheptadecanoyl-lipoteichoic acid synthesis n=24 unlinked D-alanine substituted
   Anteisoheptadecanoyllipoteichoic acid (n=24), linked, unsubstituted + 24 D-alanine + 24 ATP → Anteisoheptadecanoyllipoteichoic acid (n=24), linked, D-alanine substituted + 24 AMP + 24 H2O + 24 Diphosphate  (cytoplasm)
   Genes: FD34_RS02310

38. anteisoheptadecanoyl-lipoteichoic acid synthesis (n=24), linked, N-acetylglucosamine substituted, EC 2.7.8.-
   Anteisoheptadecanoyllipoteichoic acid (n=24), linked, unsubstituted + 24 UDP-N-acetyl-alpha-D-glucosamine(2-) ⇌ Anteisoheptadecanoyllipoteichoic acid (n=24), linked, N-acetyl-D-glucosamine + 24 H+ + 24 UDP  (cytoplasm)

39. Myristoyl-lipoteichoic acid synthesis n=24 linked glucose substituted
   Myristoyllipoteichoic acid (n=24), linked, unsubstituted + 24 UDPglucose ⇌ 24 H+ + Myristoyllipoteichoic acid (n=24), linked, glucose substituted + 24 UDP  (cytoplasm)
   Genes: FD34_RS06425 or FD34_RS06420

40. Palmitoyl-lipoteichoic acid synthesis n=24 linked glucose substituted
   Palmitoyllipoteichoic acid (n=24), linked, unsubstituted + 24 UDPglucose ⇌ 24 H+ + Palmitoyllipoteichoic acid (n=24), linked, glucose substituted + 24 UDP  (cytoplasm)
   Genes: FD34_RS06425 or FD34_RS06420

41. Anteisopentadecanoyl-lipoteichoic acid synthesis n=24 linked glucose substituted
   Anteisopentadecanoyllipoteichoic acid (n=24), linked, unsubstituted + 24 UDPglucose ⇌ Anteisopentadecanoyllipoteichoic acid (n=24), linked, glucose substituted + 24 H+ + 24 UDP  (cytoplasm)
   Genes: FD34_RS06425 or FD34_RS06420

42. Isotetradecanoyl-lipoteichoic acid synthesis n=24 linked glucose substituted
   Isotetradecanoyllipoteichoic acid (n=24), linked, unsubstituted + 24 UDPglucose ⇌ 24 H+ + Isotetradecanoyllipoteichoic acid (n=24), linked, glucose substituted + 24 UDP  (cytoplasm)
   Genes: FD34_RS06425 or FD34_RS06420

43. Isopentadecanoyl-lipoteichoic acid synthesis n=24 linked glucose substituted
   Isopentadecanoyllipoteichoic acid (n=24), linked, unsubstituted + 24 UDPglucose ⇌ 24 H+ + Isopentadecanoyllipoteichoic acid (n=24), linked, glucose substituted + 24 UDP  (cytoplasm)
   Genes: FD34_RS06425 or FD34_RS06420

44. Isohexadecanoyl-lipoteichoic acid synthesis n=24 linked glucose substituted
   Isohexadecanoyllipoteichoic acid (n=24), linked, unsubstituted + 24 UDPglucose ⇌ 24 H+ + Isohexadecanoyllipoteichoic acid (n=24), linked, glucose substituted + 24 UDP  (cytoplasm)
   Genes: FD34_RS06420 or FD34_RS06425

45. Myristoyl-lipoteichoic acid synthesis n=24 unlinked D-alanine substituted
   24 D-alanine + 24 ATP + Myristoyllipoteichoic acid (n=24), linked, unsubstituted → 24 AMP + 24 H2O + Myristoyllipoteichoic acid (n=24), linked, D-alanine substituted + 24 Diphosphate  (cytoplasm)
   Genes: FD34_RS02310

46. Palmitoyl-lipoteichoic acid synthesis n=24 unlinked D-alanine substituted
   24 D-alanine + 24 ATP + Palmitoyllipoteichoic acid (n=24), linked, unsubstituted → 24 AMP + 24 H2O + Palmitoyllipoteichoic acid (n=24), linked, D-alanine substituted + 24 Diphosphate  (cytoplasm)
   Genes: FD34_RS02310

47. Anteisopentadecanoyl-lipoteichoic acid synthesis n=24 unlinked D-alanine substituted
   Anteisopentadecanoyllipoteichoic acid (n=24), linked, unsubstituted + 24 D-alanine + 24 ATP → Anteisopentadecanoyllipoteichoic acid (n=24), linked, D-alanine substituted + 24 AMP + 24 H2O + 24 Diphosphate  (cytoplasm)
   Genes: FD34_RS02310

48. Isotetradecanoyl-lipoteichoic acid synthesis n=24 unlinked D-alanine substituted
   24 D-alanine + 24 ATP + Isotetradecanoyllipoteichoic acid (n=24), linked, unsubstituted → 24 AMP + 24 H2O + Isotetradecanoyllipoteichoic acid (n=24), linked, D-alanine substituted + 24 Diphosphate  (cytoplasm)
   Genes: FD34_RS02310

49. Isopentadecanoyl-lipoteichoic acid synthesis n=24 unlinked D-alanine substituted
   24 D-alanine + 24 ATP + Isopentadecanoyllipoteichoic acid (n=24), linked, unsubstituted → 24 AMP + 24 H2O + Isopentadecanoyllipoteichoic acid (n=24), linked, D-alanine substituted + 24 Diphosphate  (cytoplasm)
   Genes: FD34_RS02310

50. Isohexadecanoyl-lipoteichoic acid synthesis n=24 unlinked D-alanine substituted
   24 D-alanine + 24 ATP + Isohexadecanoyllipoteichoic acid (n=24), linked, unsubstituted → 24 AMP + 24 H2O + Isohexadecanoyllipoteichoic acid (n=24), linked, D-alanine substituted + 24 Diphosphate  (cytoplasm)
   Genes: FD34_RS02310

51. UDP-N-acetylenolpyruvoylglucosamine reductase, EC 1.1.1.158
   H+ + NADPH + UDP-N-acetyl-3-O-(1-carboxyvinyl)-D-glucosamine → NADP+ + UDP-N-acetylmuramate  (cytoplasm)
   Genes: FD34_RS03895

52. UDP-N-acetylmuramoyl-L-alanine synthetase, EC 6.3.2.8
   L-alanine + ATP + UDP-N-acetylmuramate → ADP + H+ + phosphate + UDP-N-acetylmuramoyl-L-alanine  (cytoplasm)
   Genes: FD34_RS03160

53. UDP-N-acetylmuramoyl-L-alanyl-D-glutamate synthetase, EC 6.3.2.9
   ATP + D-Glutamate + UDP-N-acetylmuramoyl-L-alanine → ADP + H+ + phosphate + UDP-N-acetylmuramoyl-L-alanyl-D-glutamate  (cytoplasm)
   Genes: FD34_RS07035

54. UDP-N-acetylmuramoyl-L-alanyl-D-glutamyl-meso-2,6-diaminopimelate synthetase, EC 6.3.2.13
   meso-2,6-Diaminoheptanedioate + ATP + UDP-N-acetylmuramoyl-L-alanyl-D-glutamate → ADP + H+ + phosphate + UDP-N-acetylmuramoyl-L-alanyl-D-gamma-glutamyl-meso-2,6-diaminopimelate  (cytoplasm)

55. UDP-N-acetylmuramoyl-L-alanyl-D-glutamyl-meso-2,6-diaminopimeloyl-D-alanyl-D-alanine synthetase, EC 6.3.2.15
   D-Alanyl-D-alanine + ATP + UDP-N-acetylmuramoyl-L-alanyl-D-gamma-glutamyl-meso-2,6-diaminopimelate → ADP + H+ + phosphate + UDP-N-acetylmuramoyl-L-alanyl-D-glutamyl-meso-2,6-diaminopimeloyl-D-alanyl-D-alanine  (cytoplasm)

56. Undecaprenyl diphosphate synthase, EC 2.5.1.31
   Farnesyl diphosphate + 8 Isopentenyl diphosphate → 8 Diphosphate + Undecaprenyl diphosphate  (cytoplasm)
   Genes: FD34_RS07440